730.57 (emmamglass/PATHGENN): Pyruvate metabolism
Organism: Pseudactinobacillus ducreyi
8 reactions and 12 genes.
The model file names no subsystems; reactions are grouped by the subsystem or pathway that their identifiers have in BiGG, VMH, KEGG or MetaCyc, so a group may be only a fragment of its pathway.
Gene identifiers with a prefix, such as vta:A2320, appear to be sequence matches in KEGG and can belong to other species.

1. Glyoxalase Ii (rxn33079_c), EC 3.1.2.6
   (R)-S-Lactoylglutathione + H2O ⇌ GSH + D-Lactate + H+  (cytosol)
   Genes: vta:A2320 or hdu:HD_1197 or hdu:HD_1020

2. (R)-S-Lactoylglutathione methylglyoxal-lyase (isomerizing) (rxn38132_c), EC 4.4.1.5
   (R)-S-Lactoylglutathione ⇌ 2-Oxopropanal + GSH  (cytosol)
   Genes: hdu:HD_0610

3. Malate Dehydrogenase (Oxaloacetate Decarboxylating) (Nadp+) (rxn27983_c), EC 1.1.1.40
   L-Malate + NADP ⇌ Pyruvate + NADPH + CO2  (cytosol)
   Genes: hdu:HD_1247

4. Pyruvate Formate Lyase (rxn34258_c), EC 2.3.1.54
   CoA + Pyruvate ⇌ Acetyl-CoA + Formate  (cytosol)
   Genes: hdu:HD_0990 or bhud:A6A11_07110

5. L-Lactate Dehydrogenase (Ferricytochrome) (rxn35452_c), EC 1.1.2.3
   L-Lactate + 2 Cytochrome c3+ ⇌ Pyruvate + 2 H+ + 2 Cytochrome c2+  (cytosol)
   Genes: hdu:HD_0084

6. NTP:pyruvate O2-phosphotransferase (rxn01667_c), EC 2.7.1.40
   NTP + Pyruvate ⇌ NDP + Phosphoenolpyruvate + H+  (cytosol)
   Genes: hdu:HD_0446

7. (S)-Malate:(acceptor) oxidoreductase (rxn00935_c), EC 1.1.5.4
   FAD + L-Malate ⇌ Oxaloacetate + FADH2  (cytosol)
   Genes: hdu:HD_0165

8. Oxaloacetate Carboxy-Lyase (Pyruvate-Forming) (rxn00162_c), EC 1.1.1.38, 1.1.1.40, 4.1.1.112
   Oxaloacetate + H+ → CO2 + Pyruvate  (cytosol)
   Genes: hdu:HD_0783 or hdu:HD_0784